UMP biosynthesis via salvage pathway in Lineolata rhizophorae

Class: Pyrimidine metabolism. Proteins placed by automatic annotation (unreviewed entries).

Sub-pathway: UMP from uridine
Step 1 of 1: uridine/cytidine kinase (EC 2.7.1.48). Genes: BDY21DRAFT_339593 (A0A6A6P5I6)
  cytidine + ATP = CMP + ADP + H(+) [RHEA:24674]
  uridine + ATP = UMP + ADP + H(+) [RHEA:16825]
